A KEGG organism pathway
Organism: Sylvia atricapilla (blackcap) (Eukaryotes > Animals > Birds > Passeriformes)
Projected from a reference pathway through KEGG orthologs, so not all of it need apply to this organism.
Only part of this genome's gene assignments is listed here.

Reactions
- Capecitabine (JAN/USP/INN) => 5'-Deoxy-5-fluorocytidine. Capecitabine + H2O <=> 5'-Deoxy-5-fluorocytidine + 1-Pentanol + CO2 (R08220, EC 3.1.1.1). Catalysed by carboxylesterase 2: CES2 (136366714).
- 5'-Deoxy-5-fluorocytidine => Doxifluridine (JP19/INN). 5'-Deoxy-5-fluorocytidine + H2O <=> 5'-Deoxy-5-fluorouridine + Ammonia (R08221, EC 3.5.4.5). Catalysed by cytidine deaminase: CDA (136370659).
- Doxifluridine (JP19/INN) => Fluorouracil (JP19/USP/INN). 5'-Deoxy-5-fluorouridine + Orthophosphate <=> 5-FU + 5-Deoxyribose-1-phosphate (R08222, EC 2.4.2.4). Catalysed by thymidine phosphorylase: TYMP (136362004).
- Fluorouracil (JP19/USP/INN) => 5,6-Dihydro-5-fluorouracil. 5-FU + NADPH + H+ <=> 5,6-Dihydro-5-fluorouracil + NADP+ (R08226, EC 1.3.1.2). Catalysed by dihydropyrimidine dehydrogenase (NADP+): DPYD (136365006).
- 5,6-Dihydro-5-fluorouracil => alpha-Fluoro-beta-ureidopropionic acid. 5,6-Dihydro-5-fluorouracil + H2O <=> alpha-Fluoro-beta-ureidopropionic acid (R08227, EC 3.5.2.2). Catalysed by dihydropyrimidinase: DPYS (136370985).
- alpha-Fluoro-beta-ureidopropionic acid => alpha-Fluoro-beta-alanine. alpha-Fluoro-beta-ureidopropionic acid + H2O <=> alpha-Fluoro-beta-alanine + CO2 + Ammonia (R08228, EC 3.5.1.6). Catalysed by beta-ureidopropionase: UPB1 (136369134).
- Fluorouracil (JP19/USP/INN) <=> 5-Fluorouridine. 5-FU + alpha-D-Ribose 1-phosphate <=> 5-Fluorouridine + Orthophosphate (R08229, EC 2.4.2.3). Catalysed by uridine phosphorylase: UPP2 (136363760), UPP1 (136366005).
- 5-Fluorouridine => 5-Fluorouridine monophosphate. 5-Fluorouridine + ATP <=> 5-Fluorouridine monophosphate + ADP (R08232, EC 2.7.1.48). Catalysed by uridine kinase: 136358618, UCK2 (136364745), UCKL1 (136368538), UCK1 (136369749).
- 5-Fluorouridine monophosphate => 5-Fluorouridine diphosphate. ATP + 5-Fluorouridine monophosphate <=> ADP + 5-Fluorouridine diphosphate (R11891, EC 2.7.4.14). Catalysed by UMP-CMP kinase: CMPK1 (136364818).
- 5-Fluorouridine diphosphate => 5-Fluorodeoxyuridine diphosphate. 5-Fluorodeoxyuridine diphosphate + Thioredoxin disulfide + H2O <=> 5-Fluorouridine diphosphate + Thioredoxin (R11893, EC 1.17.4.1). Catalysed by ribonucleoside-diphosphate reductase subunit M1: RRM1 (136358242); ribonucleoside-diphosphate reductase subunit M2: RRM2 (136358787), RRM2B (136370756).
- 5-Fluorodeoxyuridine triphosphate => 5-Fluorodeoxyuridine monophosphate. 5-Fluorodeoxyuridine triphosphate + H2O <=> 5-Fluorodeoxyuridine monophosphate + Diphosphate (R11896, EC 3.6.1.23). Catalysed by dUTP diphosphatase: DUT (136367056).
- 5-Fluorodeoxyuridine monophosphate => 5-Fluorodeoxyuridine diphosphate. ATP + 5-Fluorodeoxyuridine monophosphate <=> ADP + 5-Fluorodeoxyuridine diphosphate (R11892, EC 2.7.4.14). Catalysed by UMP-CMP kinase: CMPK1.
- Fluorouracil (JP19/USP/INN) <=> Floxuridine (USP/INN). 5-FU + 2-Deoxy-D-ribose 1-phosphate <=> 5-Fluorodeoxyuridine + Orthophosphate (R08230, EC 2.4.2.4). Catalysed by thymidine phosphorylase: TYMP.
- Floxuridine (USP/INN) => 5-Fluorodeoxyuridine monophosphate. 5-Fluorodeoxyuridine + ATP <=> 5-Fluorodeoxyuridine monophosphate + ADP (R08233, EC 2.7.1.21). Catalysed by thymidine kinase: TK2 (136366736), TK1 (136369422).
- Fluorouracil (JP19/USP/INN) => 5-Fluorouridine monophosphate. 5-FU + 5-Phospho-alpha-D-ribose 1-diphosphate <=> 5-Fluorouridine monophosphate + Diphosphate (R08231, EC 2.4.2.10). Catalysed by uridine monophosphate synthetase: UMPS (136363666).
- Mercaptopurine (INN) => 6-Thiourate. 6-Mercaptopurine + 2 H2O + 2 Oxygen <=> 6-Thiourate + 2 Hydrogen peroxide (R08235, EC 1.17.3.2). Catalysed by xanthine dehydrogenase/oxidase: XDH (136359573).
- Mercaptopurine (INN) => 6-Methylmercaptopurine. 6-Mercaptopurine + S-Adenosyl-L-methionine <=> 6-Methylmercaptopurine + S-Adenosyl-L-homocysteine (R08236, EC 2.1.1.67). Catalysed by thiopurine S-methyltransferase: TPMT (136364260).
- 6-Thioinosine-5'-monophosphate => 6-Methylthiopurine 5'-monophosphate ribonucleotide. 6-Thioinosine-5'-monophosphate + S-Adenosyl-L-methionine <=> 6-Methylthiopurine 5'-monophosphate ribonucleotide + S-Adenosyl-L-homocysteine (R08239, EC 2.1.1.67). Catalysed by thiopurine S-methyltransferase: TPMT.
- 6-Thioinosine-5'-monophosphate => 6-Thioxanthine 5'-monophosphate. 6-Thioinosine-5'-monophosphate + NAD+ + H2O <=> 6-Thioxanthine 5'-monophosphate + NADH + H+ (R08240, EC 1.1.1.205). Catalysed by IMP dehydrogenase: IMPDH1 (136361197), IMPDH2 (136365882).
- 6-Thioxanthine 5'-monophosphate => 6-Thioguanosine monophosphate. 6-Thioxanthine 5'-monophosphate + ATP + L-Glutamine + H2O <=> 6-Thioguanosine monophosphate + AMP + Diphosphate + L-Glutamate (R08244, EC 6.3.5.2). Catalysed by GMP synthase (glutamine-hydrolysing): GMPS (136365310).
- 6-Thioguanosine monophosphate => 6-Methylthioguanosine monophosphate. 6-Thioguanosine monophosphate + S-Adenosyl-L-methionine <=> 6-Methylthioguanosine monophosphate + S-Adenosyl-L-homocysteine (R08246, EC 2.1.1.67). Catalysed by thiopurine S-methyltransferase: TPMT.
- 6-Mercaptopurine ribonucleoside triphosphate => 6-Thioinosine-5'-monophosphate. 6-Mercaptopurine ribonucleoside triphosphate + H2O <=> 6-Thioinosine-5'-monophosphate + Diphosphate (R08243, EC 3.6.1.66). Catalysed by XTP/dITP diphosphohydrolase: ITPA (136364770).
- Irinotecan (INN) => SN-38. Irinotecan + H2O <=> SN-38 + 1,4'-Bipiperidine-1'-carboxylic acid (R08255, EC 3.1.1.1). Catalysed by carboxylesterase 2: CES2.
- SN-38 => SN38 glucuronide. SN-38 + UDP-glucuronate <=> SN38 glucuronide + UDP (R08259, EC 2.4.1.17). Catalysed by glucuronosyltransferase: 136360483, 136360486, 136363267, 136363287, 136363769, 136363772, 136363773, 136363784, 136363785.
- SN38 glucuronide => SN-38. SN38 glucuronide + H2O <=> SN-38 + D-Glucuronate (R08260, EC 3.2.1.31). Catalysed by beta-glucuronidase: GUSB (136370056).
- NPC => SN-38. NPC + H2O <=> SN-38 + 4-Amino-1-piperidinecarboxylic acid (R08258, EC 3.1.1.1). Catalysed by carboxylesterase 2: CES2.

Name of this pathway: Drug metabolism - other enzymes - Sylvia atricapilla (blackcap)
KEGG pathway sati00983
Class: Metabolism > Xenobiotics biodegradation and metabolism
